EMBL GEMs Acinetobacter bouvetii DSM 14964 CIP 107468: Nitrogen metabolism
Organism: Acinetobacter bouvetii DSM 14964 CIP 107468
8 reactions and 3 genes.
The model file names no subsystems; reactions are grouped by the subsystem or pathway that their identifiers have in BiGG, VMH, KEGG or MetaCyc, so a group may be only a fragment of its pathway.

1. 4-(2-Aminoethyl)-1,2-benzenediol:oxygen oxidoreductase(deaminating)(flavin-containing), EC 1.4.99.4
   Dopamine + H2O + O2 => 3,4-Dihydroxyphenylacetaldehyde + Hydrogen peroxide + Ammonium  (periplasm)
   Genes: WP_005011270.1

2. Nitrous oxide reductase (nadh), EC 1.7.99.6
   H+ + Nitrous oxide + NADH => H2O + NAD+ + Nitrogen  (cytosol)

3. Nitrogenase
   16 ATP + 16 H2O + 4 Ferredoxin (reduced form 4:2) + Nitrogen => 16 ADP + 6 H+ + H2 + 2 Ammonium + 16 Phosphate + 4 Ferredoxin (oxidized form 4:2)  (cytosol)

4. Nitric oxide dioxygenase, EC 1.14.12.17
   NADH + 2 Nitric oxide + 2 O2 => H+ + NAD+ + 2 Nitrate  (cytosol)
   Genes: WP_005013003.1

5. Ferredoxin-nitrate reductase, EC 1.7.7.2
   2 H+ + Nitrate + 2 Reduced ferredoxin => H2O + Nitrite + 2 Oxidized ferredoxin  (cytosol)
   Genes: WP_005009919.1

6. Nitric oxide dioxygenase, EC 1.14.12.17
   NADPH + 2 Nitric oxide + 2 O2 => H+ + NADP+ + 2 Nitrate  (cytosol)
   Genes: WP_005013003.1

7. Phenethylamine oxidase, EC 1.4.3.6
   H2O + O2 + Phenethylamine => Hydrogen peroxide + Ammonium + Phenylacetaldehyde  (periplasm)
   Genes: WP_005011270.1

8. Tyramine:oxygen oxidoreductase(deaminating)(flavin-containing) (periplasm), EC 1.4.99.4
   H2O + O2 + Tyramine => 4-Hydroxyphenylacetaldehyde + Hydrogen peroxide + Ammonium  (periplasm)
   Genes: WP_005011270.1

Genes: WP_005011270.1, WP_005009919.1, WP_005013003.1